Organism: Allosaccharopolyspora coralli. Proteins placed by automatic annotation (unreviewed entries).

Sub-pathway: (S)-allantoin from urate
Step 1 of 3: factor independent urate hydroxylase (EC 1.7.3.3). Genes: pucL (GIY23_11935, A0A5Q3Q6P5)
  urate + O2 + H2O = 5-hydroxyisourate + H2O2 [RHEA:21368]

Pathway: urate degradation (purine metabolism) in Allosaccharopolyspora coralli.
